Bile acid biosynthesis in Neodrepanis coruscans

Class: Lipid metabolism. Proteins placed by automatic annotation (unreviewed entries).

Other members. Genes: Cyp7a1 (NEOCOR_R02866, A0A7L2RJB3)
